Galactose metabolism - Chanodichthys erythropterus (predatory carp)
KEGG pathway cery00052
Organism: Chanodichthys erythropterus (predatory carp) (Eukaryotes > Animals > Fishes > Cypriniformes)
Derived from the reference map by orthology, which does not show that the pathway is active here.
Class: Metabolism > Carbohydrate metabolism

Galactose degradation, Leloir pathway, galactose => alpha-D-glucose-1P (module M00632, complete in this genome):
(1) D-Galactose <=> alpha-D-Galactose (R10619, EC 5.1.3.3). Catalysed by aldose 1-epimerase: galm (137019993).
(2) alpha-D-Galactose => alpha-D-Galactose 1-phosphate. ATP + alpha-D-Galactose <=> ADP + alpha-D-Galactose 1-phosphate (R01092, EC 2.7.1.6). Catalysed by galactokinase: galk1 (137007779).
(3) alpha-D-Galactose 1-phosphate + UDP-glucose <=> UDP-alpha-D-galactose + D-Glucose 1-phosphate. UDP-glucose + alpha-D-Galactose 1-phosphate <=> D-Glucose 1-phosphate + UDP-alpha-D-galactose (R00955, EC 2.7.7.12). Catalysed by UDPglucose--hexose-1-phosphate uridylyltransferase: galt (137027523).
(4) UDP-alpha-D-galactose <=> UDP-glucose. UDP-glucose <=> UDP-alpha-D-galactose (R00291, EC 5.1.3.2). Catalysed by UDP-glucose 4-epimerase: gale (137006642).

Further reactions:
D-Galactose <=> Galactitol. D-Galactose + NADH + H+ <=> Galactitol + NAD+ (R01093, EC 1.1.1.21). Catalysed by aldehyde reductase: akr1b1.2 (137023900).
D-Tagatose 6-phosphate <=> D-Tagatose 1,6-bisphosphate. D-Tagatose 6-phosphate + ATP <=> D-Tagatose 1,6-bisphosphate + ADP (R03236, EC 2.7.1.11). Catalysed by 6-phosphofructokinase 1: pfkpb (137003122), pfkma (137008689), pfkmb (137011697), pfkpa (137014368), pfklb (137021333), pfkla (137036509).
D-Tagatose 6-phosphate <=> D-Tagatose 1,6-bisphosphate. CTP + D-Tagatose 6-phosphate <=> CDP + D-Tagatose 1,6-bisphosphate (R03237, EC 2.7.1.11). Catalysed by 6-phosphofructokinase 1: pfkpb, pfkma, pfkmb, pfkpa, pfklb, pfkla.
D-Tagatose 6-phosphate <=> D-Tagatose 1,6-bisphosphate. UTP + D-Tagatose 6-phosphate <=> UDP + D-Tagatose 1,6-bisphosphate (R03238, EC 2.7.1.11). Catalysed by 6-phosphofructokinase 1: pfkpb, pfkma, pfkmb, pfkpa, pfklb, pfkla.
D-Tagatose 6-phosphate <=> D-Tagatose 1,6-bisphosphate. ITP + D-Tagatose 6-phosphate <=> IDP + D-Tagatose 1,6-bisphosphate (R03239, EC 2.7.1.11). Catalysed by 6-phosphofructokinase 1: pfkpb, pfkma, pfkmb, pfkpa, pfklb, pfkla.
D-Galactose <=> Galactitol. D-Galactose + NADPH + H+ <=> Galactitol + NADP+ (R01095, EC 1.1.1.21). Catalysed by aldehyde reductase: akr1b1.2.
UDP-alpha-D-galactose => Lactose. UDP-alpha-D-galactose + D-Glucose <=> UDP + Lactose (R00503, EC 2.4.1.22). Catalysed by beta-1,4-galactosyltransferase 1: b4galt1l (137023148), b4galt1 (137032675); beta-1,4-galactosyltransferase 2: b4galt2 (137002896).
Lactose => alpha-D-Glucose + D-Galactose. Lactose + H2O <=> alpha-D-Glucose + D-Galactose (R01678, EC 3.2.1.108, 3.2.1.23). Catalysed by lactase-phlorizin hydrolase: 137035791; beta-galactosidase: glb1 (137031718).
alpha-D-Glucose <=> alpha-D-Glucose 6-phosphate. ATP + alpha-D-Glucose <=> ADP + alpha-D-Glucose 6-phosphate (R01786, EC 2.7.1.1, 2.7.1.2). Catalysed by hexokinase: hkdc1 (137020512), hk1 (137020513), hk2 (137034924); glucokinase: gck (137026559).
alpha-D-Glucose 6-phosphate <=> alpha-D-Glucose. alpha-D-Glucose 6-phosphate + H2O <=> alpha-D-Glucose + Orthophosphate (R01788, EC 3.1.3.9). Catalysed by glucose-6-phosphatase: g6pc1a.1 (137007442), g6pc3 (137008028), g6pc1a.2 (137008197), g6pc1b (137012046).
alpha-D-Galactosyl-(1->3)-1D-myo-inositol <=> D-Galactose + myo-Inositol. alpha-D-Galactosyl-(1->3)-1D-myo-inositol + H2O <=> myo-Inositol + D-Galactose (R01194, EC 3.2.1.22). Catalysed by alpha-galactosidase: gla (137016985).
Raffinose => Sucrose. Raffinose + H2O <=> D-Galactose + Sucrose (R01103, EC 3.2.1.22). Catalysed by alpha-galactosidase: gla.
Sucrose => D-Glucose + D-Fructose. Sucrose + H2O <=> D-Fructose + D-Glucose (R00801, EC 3.2.1.20). Catalysed by maltase-glucoamylase: 137017041, si (137023191); lysosomal alpha-glucosidase: gaa (137017339), gaa2 (137032509); neutral alpha-glucosidase C: ganc (137006798).
Melibiose => D-Galactose + D-Glucose. Melibiose + H2O <=> D-Galactose + D-Glucose (R01101, EC 3.2.1.22). Catalysed by alpha-galactosidase: gla.
Stachyose => D-Galactose + Raffinose. Stachyose + H2O <=> Raffinose + D-Galactose (R03634, EC 3.2.1.22). Catalysed by alpha-galactosidase: gla.
D-Gal alpha 1->6D-Gal alpha 1->6D-Glucose => Melibiose + D-Galactose. D-Gal alpha 1->6D-Gal alpha 1->6D-Glucose + H2O <=> D-Galactose + Melibiose (R05549, EC 3.2.1.22). Catalysed by alpha-galactosidase: gla.
D-Glucose 1-phosphate <=> UDP-glucose. UTP + D-Glucose 1-phosphate <=> Diphosphate + UDP-glucose (R00289, EC 2.7.7.9). Catalysed by UTP--glucose-1-phosphate uridylyltransferase: ugp2b (137007065), ugp2a (137032946).
D-Glucose 1-phosphate <=> alpha-D-Glucose 6-phosphate (R00959, EC 5.4.2.2). Catalysed by phosphoglucomutase: 137003060, pgm1 (137011254); phosphoglucomutase / phosphopentomutase: pgm2 (137032747).
3-beta-D-Galactosyl-sn-glycerol <=> Glycerol + D-Galactose. 3-beta-D-Galactosyl-sn-glycerol + H2O <=> D-Galactose + Glycerol (R01104, EC 3.2.1.22). Catalysed by alpha-galactosidase: gla.
Epimelibiose <=> D-Mannose + D-Galactose. Epimelibiose + H2O <=> D-Mannose + D-Galactose (R01329, EC 3.2.1.22). Catalysed by alpha-galactosidase: gla.
Melibiitol <=> D-Sorbitol + D-Galactose. Melibiitol + H2O <=> D-Sorbitol + D-Galactose (R02926, EC 3.2.1.22). Catalysed by alpha-galactosidase: gla.

Modules complete in this genome:
Galactose degradation, Leloir pathway, galactose => alpha-D-glucose-1P (M00632)
UDP-Gal biosynthesis, Gal => UDP-Gal (M00554)
